Protoheme biosynthesis in Acinetobacter variabilis

Class: Porphyrin-containing compound metabolism. Proteins placed by automatic annotation (unreviewed entries).

Sub-pathway: protoheme from protoporphyrin-IX
Step 1 of 1: protoporphyrin ferrochelatase (EC 4.98.1.1); coproporphyrin ferrochelatase (EC 4.99.1.9). Genes: hemH (F969_01045, N8VKT1)
  heme b + 2 H(+) = protoporphyrin IX + Fe(2+) [RHEA:22584]
  Fe-coproporphyrin III + 2 H(+) = coproporphyrin III + Fe(2+) [RHEA:49572]
